Organism: Buttiauxella warmboldiae. Proteins placed by automatic annotation (unreviewed entries).

Member: apolipoprotein N-acyltransferase (EC 2.3.1.269). Genes: lnt (EHN07_02425, A0A3N5DPD0)
  N-terminal S-1,2-diacyl-sn-glyceryl-L-cysteinyl-[lipoprotein] + a glycerophospholipid = N-acyl-S-1,2-diacyl-sn-glyceryl-L-cysteinyl-[lipoprotein] + a 2-acyl-sn-glycero-3-phospholipid + H(+) [RHEA:48228]

Pathway: lipoprotein biosynthesis (N-acyl transfer) (protein modification) in Buttiauxella warmboldiae.
